AGORA2 Clostridium baratii str Sullivan, a genome-scale metabolic model of Clostridium baratii str Sullivan: subsystems with one or two reactions

Phosphonate and phosphinate metabolism
- (2-Aminoethyl)phosphonate + Pyruvate => L-alanine + Phosphonoacetaldehyde in the cytosol. 2 aminoethylphosphonate pyruvate transaminase (EC 2.6.1.37), encoded by U729_RS03340.

Ascorbate and aldarate metabolism
- L-ascorbate-6-phosphate + H2O => 3-keto-L-gulonate-6-phosphate + H+ in the cytosol. L-ascorbate 6-phosphate lactonase (EC 3.1.1.-), encoded by U729_RS09660.

Biotin metabolism
- Holocarboxylase (biotin covalent bound to Lys residue of apoC) + ATP + Bicarbonate => ADP + Carboxybiotin-carboxyl-carrier protein + H+ + phosphate in the cytosol. biotin-carboxyl-carrier-protein:carbon-dioxide ligase (ADP-forming), encoded by unknown gene and U729_RS12450 and U729_RS09545 and U729_RS12440.
- ATP + CO2 + 7,8-Diaminononanoate => ADP + Dethiobiotin + 3 H+ + phosphate in the cytosol. dethiobiotin synthase (EC 6.3.3.3), encoded by U729_RS12095.

Benzoate degradation
- 2-Carboxy-2,5-dihydro-5-oxofuran-2-acetate + H+ => 5-Oxo-4,5-dihydrofuran-2-acetate + CO2 in the cytosol. 4-carboxymuconolactone decarboxylase (EC 4.1.1.44), encoded by U729_RS10450.

Others
- NG,NG-Dimethyl-L-arginine + H2O <=> L-citrulline + Dimethylamine in the cytosol. NG,NG-Dimethyl-L-arginine dimethylamidohydrolase (EC 3.5.3.18), encoded by U729_RS14745.
- H2O + Peptide-L-methionine + Oxidized thioredoxin <=> Peptide-L-methionine (R)-S-oxide + Reduced thioredoxin in the cytosol. Peptide-methionine thioredoxin-disulfide S-oxidoreductase, encoded by U729_RS11560.

Sulfur metabolism
- 3 Oxidized ferredoxin + 3 H2O + Hydrogen sulfide <=> 3 Reduced ferredoxin + 2 H+ + Sulfite in the cytosol. Sulfite reductase (ferredoxin) (EC 1.8.7.1), encoded by U729_RS06870.
- H+ + NADPH + Oxidized thioredoxin <=> NADP+ + Reduced thioredoxin in the cytosol. Thioredoxin reductase (EC 1.8.1.9), encoded by U729_RS06445 or U729_RS10185.

tRNA Charging
- L-Glutamyl-tRNA(Glu) + H+ + NADPH => L-Glutamate 1-semialdehyde + NADP+ + tRNA (Glu) in the cytosol. glutamyl-tRNA reductase (EC 1.2.1.70), encoded by U729_RS00725.
- ATP + L-glutamate + tRNA (Glu) => AMP + L-Glutamyl-tRNA(Glu) + Diphosphate in the cytosol. Glutamyl-tRNA synthetase (EC 6.1.1.17), encoded by U729_RS07365.

Tetrahydrobiopterin metabolism
- GTP + H2O => 7,8-dihydroneopterin 3-triphosphate(4-) + Formate + H+ in the cytosol. GTP Cyclohydrolase I (EC 3.5.4.16), encoded by U729_RS09615.

Miscellaneous
- CO2 + H2O <=> H+ + Bicarbonate in the cytosol. Carboxylic Acid Dissociation (EC 4.2.1.1), no gene assigned.

Biosynthesis of siderophore group nonribosomal peptides
- H2O + Isochorismate => 2,3-Dihydro-2,3-dihydroxybenzoate + Pyruvate in the cytosol. isochorismatase (EC 3.3.2.1), encoded by U729_RS14650.
- Isochorismate => Pyruvate + Salicylic acid, o-Hydroxybenzoic acid in the cytosol. Isochorismate pyruvate-lyase (salicylate-forming) (EC 4.1.99.-), encoded by U729_RS01710.

Squalene and cholesterol synthesis
- Isopentenyl diphosphate <=> Dimethylallyl diphosphate in the cytosol. Isopentenyl-Diphosphate D-Isomerase (EC 5.3.3.2), encoded by U729_RS05660 or U729_RS00995.

Nitrogen metabolism
- NADH + 2 Nitric oxide + 2 O2 => H+ + NAD+ + 2 Nitrate in the cytosol. nitric oxide dioxygenase (EC 1.14.12.17), encoded by U729_RS08590 or U729_RS09105.
- NADPH + 2 Nitric oxide + 2 O2 => H+ + NADP+ + 2 Nitrate in the cytosol. nitric oxide dioxygenase (EC 1.14.12.17), encoded by U729_RS09105 or U729_RS08590.

Naphthalene degradation
- 2-Methylnaphthalene + Fumarate => Naphthyl-2-methyl-succinic acid in the cytosol. Spore photoproduct lyase (EC 4.1.99.-), encoded by U729_RS01710.

Aminophosphonate metabolism
- H2O + Phosphonoacetaldehyde => Acetaldehyde + phosphate in the cytosol. phosphonoacetaldehyde hydrolase (EC 3.11.1.1), encoded by U729_RS03345.

Oxidative phosphorylation
- H2O + Diphosphate => H+ + 2 phosphate in the cytosol. Inorganic Diphosphatase (EC 3.6.1.1), encoded by U729_RS09890 or U729_RS00365 or U729_RS11515.

Lipoate metabolism
- ATP + Lipoate <=> lipoyl-AMP(1-) + Diphosphate in the cytosol. RE1944 (EC 2.3.1.65), encoded by U729_RS10460.